MapMan bin: Protein modification > targeting peptide maturation > mitochondrion > MPP mitochondrial signal peptidase heterodimer > subunit alpha
Species: Pisum sativum
Database: MapMan bin assignment (PLAZA 5.0)
Identifier: 18.11.2.2.1
Parent bin: Protein modification > targeting peptide maturation > mitochondrion > MPP mitochondrial signal peptidase heterodimer

Genes assigned to this bin (2):
- Psat4g196840
- Psat7g018480
